# Solute transport > carrier-mediated transport > APC superfamily > SulP family > molybdate transporter (MOT)

Organism: Chenopodium quinoa
Source: MapMan bin assignment (PLAZA 5.0)

Genes assigned to this bin (1):
- LOC110682227 (molybdate transporter 1-like)

Identifier: 24.2.3.1.2
Parent bin: Solute transport > carrier-mediated transport > APC superfamily > SulP family
